Pathway: Pantothenate and CoA biosynthesis - Halorussus gelatinilyticus
KEGG pathway haxz00770
Organism: Halorussus gelatinilyticus (Prokaryotes > Archaea > Methanobacteriota > Halorussus)
Derived from the reference map by orthology, which does not show that the pathway is active here.
Class: Metabolism > Metabolism of cofactors and vitamins

[Coenzyme A biosynthesis, archaea, 2-oxoisovalerate => 4-phosphopantoate => CoA (module M00914, complete in this genome)]
1. 3-Methyl-2-oxobutanoic acid => 2-Dehydropantoate. 5,10-Methylenetetrahydrofolate + 3-Methyl-2-oxobutanoic acid + H2O <=> Tetrahydrofolate + 2-Dehydropantoate (R01226, EC 2.1.2.11). Catalysed by 3-methyl-2-oxobutanoate hydroxymethyltransferase: panB (M0R88_00440).
2. 2-Dehydropantoate <=> (R)-Pantoate. (R)-Pantoate + NADP+ <=> 2-Dehydropantoate + NADPH + H+ (R02472, EC 1.1.1.169). Catalysed by 2-dehydropantoate 2-reductase: M0R88_06610.
3. (R)-Pantoate => (R)-4-Phosphopantoate. ATP + (R)-Pantoate <=> ADP + (R)-4-Phosphopantoate (R09378, EC 2.7.1.169). Catalysed by pantoate kinase: M0R88_10985, M0R88_11710.
4. (R)-4-Phosphopantoate => D-4'-Phosphopantothenate. ATP + (R)-4-Phosphopantoate + beta-Alanine <=> AMP + Diphosphate + D-4'-Phosphopantothenate (R09379, EC 6.3.2.36). Catalysed by 4-phosphopantoate---beta-alanine ligase: M0R88_10990.
5. D-4'-Phosphopantothenate => (R)-4'-Phosphopantothenoyl-L-cysteine. CTP + D-4'-Phosphopantothenate + L-Cysteine <=> CMP + Diphosphate + (R)-4'-Phosphopantothenoyl-L-cysteine (R04231, EC 6.3.2.5). Catalysed by phosphopantothenoylcysteine decarboxylase / phosphopantothenate---cysteine ligase: coaBC (M0R88_12125).
6. (R)-4'-Phosphopantothenoyl-L-cysteine => Pantetheine 4'-phosphate. (R)-4'-Phosphopantothenoyl-L-cysteine <=> Pantetheine 4'-phosphate + CO2 (R03269, EC 4.1.1.36). Catalysed by phosphopantothenoylcysteine decarboxylase / phosphopantothenate---cysteine ligase: coaBC.
7. Pantetheine 4'-phosphate <=> Dephospho-CoA. ATP + Pantetheine 4'-phosphate <=> Diphosphate + Dephospho-CoA (R03035, EC 2.7.7.3). Catalysed by pantetheine-phosphate adenylyltransferase: M0R88_17345.
8. Dephospho-CoA => CoA. GTP + Dephospho-CoA <=> GDP + CoA (R12608, EC 2.7.1.237). Catalysed by GTP-dependent dephospho-CoA kinase: M0R88_04355.

[Pantothenate biosynthesis, valine/L-aspartate => pantothenate (module M00119, partly present)]
1. L-Valine <=> 3-Methyl-2-oxobutanoic acid. L-Valine + 2-Oxoglutarate <=> 3-Methyl-2-oxobutanoic acid + L-Glutamate (R01214, EC 2.6.1.42). Catalysed by branched-chain amino acid aminotransferase: M0R88_07215, M0R88_11285.
2. 3-Methyl-2-oxobutanoic acid => 2-Dehydropantoate. Reaction R01226 (panB), as in step 1 of module M00914.
3. 2-Dehydropantoate <=> (R)-Pantoate. Reaction R02472 (M0R88_06610), as in step 2 of module M00914.
4. New starting compound: L-Aspartate => beta-Alanine. L-Aspartate <=> beta-Alanine + CO2 (R00489, EC 4.1.1.11). Catalysed by tyrosine decarboxylase / aspartate 1-decarboxylase: mfnA (M0R88_11500).
5. (R)-Pantoate + beta-Alanine => Pantothenate. Reaction R02473. No gene is listed for this step.

[Further reactions]
3-Aminopropanal => beta-Alanine. 3-Aminopropanal + NAD+ + H2O <=> beta-Alanine + NADH + H+ (R00904, EC 1.2.1.3). Catalysed by aldehyde dehydrogenase (NAD+): M0R88_00435, M0R88_07970, M0R88_16980.
Pyruvate => (S)-2-Acetolactate. (S)-2-Acetolactate + CO2 <=> 2 Pyruvate (R00226, EC 2.2.1.6). Catalysed by acetolactate synthase I/II/III large subunit: ilvB (M0R88_17275); acetolactate synthase I/III small subunit: ilvN (M0R88_17270).
(S)-2-Acetolactate => (R)-2,3-Dihydroxy-3-methylbutanoate. (R)-2,3-Dihydroxy-3-methylbutanoate + NADP+ <=> (S)-2-Acetolactate + NADPH + H+ (R04439, EC 1.1.1.86). Catalysed by ketol-acid reductoisomerase: ilvC (M0R88_17265).
(R)-2,3-Dihydroxy-3-methylbutanoate => 3-Methyl-2-oxobutanoic acid. (R)-2,3-Dihydroxy-3-methylbutanoate <=> 3-Methyl-2-oxobutanoic acid + H2O (R04441, EC 4.2.1.9). Catalysed by dihydroxy-acid dehydratase: ilvD (M0R88_02660).

[Modules complete in this genome]
Valine/isoleucine biosynthesis, pyruvate => valine / 2-oxobutanoate => isoleucine (M00019)
Coenzyme A biosynthesis, archaea, 2-oxoisovalerate => 4-phosphopantoate => CoA (M00914)
